Organism: Arachidicoccus soli. Proteins placed by automatic annotation (unreviewed entries).

Sub-pathway: glycine from L-threonine
Step 2 of 2: glycine C-acetyltransferase (EC 2.3.1.29). Genes: kbl (D6B99_13550, A0A386HSB4)
  glycine + acetyl-CoA = (2S)-2-amino-3-oxobutanoate + CoA [RHEA:20736]

Pathway: L-threonine degradation via oxydo-reductase pathway (amino-acid degradation) in Arachidicoccus soli.
